Lysine biosynthesis in Thiomicrorhabdus indica 13-15A

Genome GCF_004293625.1 (Gammaproteobacteria); 9 of 12 orthologous groups present.

- MetL1, Aspartate kinase (COG0527; EC 2.7.2.4): D9T12_RS02945 (WP_130536776.1, 484 aa)
- Asd, Aspartate-semialdehyde dehydrogenase (COG0136; EC 1.2.1.11): D9T12_RS04580 (WP_130537071.1, 340 aa)
- DapA, 4-hydroxy-tetrahydrodipicolinate synthase (COG0329; EC 4.3.3.7): D9T12_RS07425 (WP_240693146.1, 288 aa)
- DapB, 4-hydroxy-tetrahydrodipicolinate reductase (COG0289; EC 1.17.1.8): D9T12_RS05435 (WP_130537226.1, 266 aa)
- DapD, Tetrahydrodipicolinate N-succinyltransferase (COG2171; EC 2.3.1.117): D9T12_RS06675 (WP_130537442.1, 298 aa)
- AbgB, N-acetyldiaminopimelate deacetylase (COG1473; EC 3.5.1.47): D9T12_RS06910 (WP_130537485.1, 383 aa), D9T12_RS10845 (WP_130538191.1, 392 aa)
- DapF, Diaminopimelate epimerase (COG0253; EC 5.1.1.7): D9T12_RS10085 (WP_130538051.1, 282 aa)
- LysA, Diaminopimelate decarboxylase (COG0019; EC 4.1.1.20): D9T12_RS01645 (WP_130536543.1, 400 aa), D9T12_RS02465 (WP_130536690.1, 415 aa)
- LysX, LysW-2-aminoadipate ligase (COG0189; EC 6.3.2.43): D9T12_RS01625 (WP_130536540.1, 303 aa), D9T12_RS02575 (WP_206199122.1, 323 aa), D9T12_RS02905 (WP_130536768.1, 302 aa), D9T12_RS05240 (WP_130537191.1, 347 aa)
Not found in this genome: ARO8 (COG1167), Lys2b (COG3320), Saccharopine reductase (COG1748)
